# Cell cycle organisation > cell cycle control > cyclin-dependent regulation > cyclin-dependent protein kinase complex > catalytic component CDKC

Organism: Avicennia marina
Source: MapMan bin assignment (PLAZA 5.0)

Genes assigned to this bin (1):
- MSTRG.12418

Identifier: 13.1.1.2.3
Parent bin: Cell cycle organisation > cell cycle control > cyclin-dependent regulation > cyclin-dependent protein kinase complex
